Organism: Helianthus annuus
Source: MapMan bin assignment (PLAZA 5.0)

Genes assigned to this bin (4):
HanXRQChr17g0538611, HanXRQChr06g0174101, HanXRQChr13g0411551, HanXRQChr07g0205251

MapMan bin: Vesicle trafficking > post-Golgi trafficking > clathrin coated vesicle (CCV) machinery > AP-1 trans-Golgi network cargo adaptor complex > small subunit sigma (AP1S)
Identifier: 22.3.1.2.4
Parent bin: Vesicle trafficking > post-Golgi trafficking > clathrin coated vesicle (CCV) machinery > AP-1 trans-Golgi network cargo adaptor complex
